Organism: Myxococcus stipitatus DSM 14675. Proteins placed by automatic annotation (unreviewed entries).

Sub-pathway: 1-deoxy-D-xylulose 5-phosphate from D-glyceraldehyde 3-phosphate and pyruvate
Step 1 of 1: 1-deoxy-D-xylulose-5-phosphate synthase (EC 2.2.1.7). Genes: dxs (MYSTI_05093, L7UET0)
  D-glyceraldehyde 3-phosphate + pyruvate + H(+) = 1-deoxy-D-xylulose 5-phosphate + CO2 [RHEA:12605]

Pathway: 1-deoxy-D-xylulose 5-phosphate biosynthesis (metabolic intermediate biosynthesis) in Myxococcus stipitatus DSM 14675.
